MapMan bin: Vesicle trafficking > multi-pathway trafficking regulation > vesicle tethering > GARP/EARP complexes > component VPS51/UNH
Species: Chenopodium quinoa
Database: MapMan bin assignment (MapMan store resource 546)
Identifier: 22.5.2.8.1
Parent bin: Vesicle trafficking > multi-pathway trafficking regulation > vesicle tethering > GARP/EARP complexes

Genes assigned to this bin (2):
- aur62024653-ra
- aur62011807-ra
